IMP biosynthesis via salvage pathway in Hyphomicrobium album

Class: Purine metabolism. Proteins placed by automatic annotation (unreviewed entries).

Sub-pathway: IMP from hypoxanthine
Step 1 of 1: hypoxanthine phosphoribosyltransferase (EC 2.4.2.8). Genes: hpt (GIW81_08845, A0A6I3KKH9)
  IMP + diphosphate = hypoxanthine + 5-phospho-alpha-D-ribose 1-diphosphate [RHEA:17973]
  GMP + diphosphate = guanine + 5-phospho-alpha-D-ribose 1-diphosphate [RHEA:25424]
